Antigen processing: Ubiquitination & Proteasome degradation

Organism: Dictyostelium discoideum
Source: Reactome R-DDI-983168; GO: protein polyubiquitination (GO:0000209)

Inferred computationally, by protein orthology, from the curated human pathway; names of forms and residue numbers follow that pathway's proteins.

Evidence (PubMed): 20351195, 19489725, 11917093, 17145306, 14734113, 12648452

Part of: Class I MHC mediated antigen processing & presentation

Steps in order:

Step 1: E1 mediated ubiquitin activation
Inputs: Activating enzymes E1 + Mg2+ + ubiquitin + ATP
Outputs: Mg2+ + PPi + E1 bound ubiquitin + AMP
Takes place in: cytosol
Enzyme or catalyst: Activating enzymes E1, ubiquitin-protein transferase activity (EC 6.3.2.19)
Where:
  Activating enzymes E1 = any of UBA1, UBA6 (DDB_G0277047), UBA7 (uba1), UBA3, UBA5, ATG7
  ubiquitin = any of Homologues of RPS27A(1-76), Homologues of UBB(77-152), Homologues of UBB(153-228), ubqO(1-76)
  Homologues of RPS27A(1-76) = any of ubqD(1-76), ubqF(1-76), ubqG(1-76), ubqI(1-76), ubqH(1-76), ubqJ(1-76), ubqB(1-76)
  Homologues of UBB(77-152) = any of ubqD(77-152), ubqF(77-152), ubqG(77-152), ubqI(77-152), ubqH(77-152), ubqJ(77-152), ubqB(77-152)
  Homologues of UBB(153-228) = any of ubqD(153-228), ubqF(153-228), ubqG(153-228), ubqI(153-228), ubqH(153-228), ubqJ(153-228), ubqB(153-228)
  E1 bound ubiquitin = complex of Activating enzymes E1, ubiquitin
Evidence (PubMed): 16595681, 19352404, 18662542
Followed by: step 2

Step 2: Transfer of ubiquitin from E1 to E2
Inputs: E2 Ubiquitin-conjugating enzyme + E1 bound ubiquitin
Outputs: Activating enzymes E1 + Ubiquitin:E2 conjugating enzymes
Takes place in: cytosol
Enzyme or catalyst: E2 Ubiquitin-conjugating enzyme, ubiquitin binding
Where:
  E2 Ubiquitin-conjugating enzyme = any of ubc2, UBE2C, Homologues of UBE2D1, UBE2D1 (DDB_G0290547), UBE2E1 (DDB_G0281833), UBE2E2 (DDB_G0281833), UBE2E3 (DDB_G0281833), ube2m(1-185), UBE2G1 (DDB_G0271726), UBE2G2 (DDB_G0280347), UBE2H (DDB_G0280091), UBE2J1 (DDB_G0281369), UBE2J2, Homologues of UBE2L3, Homologues of UBE2L6, UBE2N, UBE2O (DDB_G0290629), UBA7 (uba1), CDC34 (DDB_G0280347), UBE2R2 (DDB_G0280347), UBE2S, ube2v(2-147), UBE2W, UBE2Z (DDB_G0274897)
  Homologues of UBE2D1 = any of UBE2D1 (DDB_G0290547), ubcB(1-147)
  Homologues of UBE2L3 = any of UBE2L3 (DDB_G0290547), ubcB(1-154)
  Homologues of UBE2L6 = any of UBE2L6 (DDB_G0290547), ubcB(1-153)
  Ubiquitin:E2 conjugating enzymes = complex of E2 Ubiquitin-conjugating enzyme, ubiquitin
Evidence (PubMed): 19940261, 19452197, 11917093, 19851334
Followed by: step 3

Step 3: Interaction of E3 with substrate and E2-Ub complex
Inputs: antigenic substrate + E3 ligases in proteasomal degradation + Ubiquitin:E2 conjugating enzymes
Outputs: Ag-substrate:E3:E2:Ub
Takes place in: cytosol
Where:
  E3 ligases in proteasomal degradation = any of Homologues of CUL1, SPSB1 (DDB_G0278671), TRIP12 (DDB_G0287221), Homologues of HERC5, UBR2 (DDB_G0288473), HUWE1 (DDB_G0285063), SCF E3 ubiquitin ligase, Homologues of RNF213, ube3a, RBBP6 (DDB_G0279003), ZNRF1 (DDB_G0272202), Homologues of HERC6, ZNRF2 (DDB_G0272202), FBXL4 (DDB_G0285177), Homologues of RLIM, MGRN1 (DDB_G0269704), RNF220 (DDB_G0282391), RNF6 (DDB_G0281679), TRIM32 (DDB_G0286991), TRIM37 (DDB_G0273381), Homologues of UBR1, GAN (DDB_G0271372), SPSB2 (DDB_G0278671), nosA, RBX1:CUL3:BTB, RNF7 (RBX2):CUL5:EloB/C:ASB, APC/C E3 ligase complex, UBR4 (DDB_G0283893), RNF41 (DDB_G0277053), RNF123 (DDB_G0285581), Homologues of RNF34, mip1-2, Homologues of ARIH2, MKRN1 (DDB_G0281657), lrrA(1-414), DET1 (DDB_G0277075), rnf160, RNF14 (DDB_G0286289), Homologues of SH3RF1, nle1, UFL1 (DDB_G0283667), Homologues of AREL1, BTBD1 (DDB_G0286387), Homologues of HACE1, Homologues of HERC3, Homologues of HERC4, KLHL11 (DDB_G0271372), UBE3D (DDB_G0291612)
  Homologues of CUL1 = any of culA(1-776), culE(1-776), culB(1-776)
  Homologues of HERC5 = any of HERC5 (DDB_G0293756), HERC5 (DDB_G0292586), tirA(1-1024), HERC5 (DDB_G0285261), gacGG(1-1024)
  SCF E3 ubiquitin ligase = complex of Homologues of CUL1, F-box protein, RBX1, Homologues of SKP1
  F-box protein = any of Homologues of CCNF, FBXL3 (DDB_G0290985), FBXL4 (DDB_G0285177), FBXL5 (DDB_G0287415), FBXL7 (DDB_G0285177), FBXL13 (DDB_G0285177), FBXL14 (DDB_G0285177), FBXL15 (DDB_G0285177), FBXL16 (DDB_G0287415), FBXL20 (DDB_G0285177), FBXL21 (DDB_G0290985), FBXO7 (DDB_G0289099), FBXO10 (DDB_G0292302), FBXO11 (DDB_G0292302), FBXO15 (DDB_G0291902), FBXW4 (DDB_G0280895), FBXW7 (DDB_G0291003), Homologues of FBXW9, Homologues of FBXW11
  Homologues of CCNF = any of cycA(1-786), cycD(1-786)
  Homologues of FBXW9 = any of FBXW9 (DDB_G0285445), FBXW9 (DDB_G0280581), wdr12
  Homologues of FBXW11 = any of FBXW11 (DDB_G0271002), agtA
  Homologues of SKP1 = any of fpaA, fpaB-1
  Homologues of RNF213 = any of RNF213 (DDB_G0285797), RNF213 (DDB_G0290641), RNF213 (DDB_G0273573), RNF213 (DDB_G0273451), RNF213 (DDB_G0268504)
  Homologues of HERC6 = any of HERC6 (DDB_G0293756), HERC6 (DDB_G0292586), tirA(1-1022), HERC6 (DDB_G0285261), gacGG(1-1022)
  Homologues of RLIM = any of RLIM (DDB_G0282479), RLIM (DDB_G0281679)
  Homologues of UBR1 = any of UBR1 (DDB_G0292128), UBR1 (DDB_G0288473), UBR1 (DDB_G0288093), UBR1 (DDB_G0287799), UBR1 (DDB_G0287859), UBR1 (DDB_G0283475), UBR1 (DDB_G0276047)
  RBX1:CUL3:BTB = complex of culC, BTB proteins, RBX1
  BTB proteins = any of KEAP1 (DDB_G0271372), DG1106, KLHL20 (DDB_G0271372), GAN (DDB_G0271372), KLHL11 (DDB_G0271372), BTBD1 (DDB_G0286387), BTBD6 (DDB_G0286387), KBTBD7 (DDB_G0271372), KBTBD8 (DDB_G0271372), Homologues of KCTD7, KLHL2 (DDB_G0271372), KLHL25 (DDB_G0272218), KLHL3 (DDB_G0271372), KLHL41 (DDB_G0271372), KLHL42 (DDB_G0279093), KLHL5 (DDB_G0271372), KBTBD6 (DDB_G0271372), Homologues of KCTD6
  Homologues of KCTD7 = any of KCTD7 (DDB_G0292144), KCTD7 (DDB_G0277011)
  Homologues of KCTD6 = any of KCTD6 (DDB_G0292144), KCTD6 (DDB_G0277011)
  RNF7 (RBX2):CUL5:EloB/C:ASB = complex of Homologues of CUL5, ASB family, tceb1, RNF7 (RBX2) (rbx1), Ghost homologue of ELOB
  Homologues of CUL5 = any of culA(1-780), culE(1-780), culB(1-780)
  ASB family = any of cnrM(1-467), ASB15 (DDB_G0277249), ASB16 (DDB_G0277249), ASB18 (DDB_G0277249), mtpn, ASB3 (DDB_G0279139), ASB7 (DDB_G0277249), ASB8 (DDB_G0291796)
  APC/C E3 ligase complex = complex of ANAPC5, Ghost homologue of ANAPC7, ANAPC1, anapc3, anapc11, CDC26, ANAPC13 (DDB_G0278049), anapc6, anapc8, Cdc20/Cdh1, ANAPC2, anapc10, ANAPC4
  Cdc20/Cdh1 = any of CDC20, cdh1
  Homologues of RNF34 = any of RNF34 (cblA-1), RNF34 (DDB_G0270000), RNF34 (DDB_G0268864)
  Homologues of ARIH2 = any of ARIH2 (DDB_G0292642), ARIH2 (DDB_G0288683), ARIH2 (DDB_G0283939), ARIH2 (DDB_G0278981), ARIH2 (rbrA), ARIH2 (DDB_G0275145)
  Homologues of SH3RF1 = any of SH3RF1 (DDB_G0291984), SH3RF1 (DDB_G0291131)
  Homologues of AREL1 = any of AREL1 (DDB_G0285063), AREL1 (DDB_G0283983)
  Homologues of HACE1 = any of HACE1 (DDB_G0285063), HACE1 (DDB_G0283983)
  Homologues of HERC3 = any of HERC3 (DDB_G0293756), HERC3 (DDB_G0292586), tirA(1-1050), HERC3 (DDB_G0285261), gacGG(1-1050)
  Homologues of HERC4 = any of HERC4 (DDB_G0293756), HERC4 (DDB_G0292586), tirA(1-1057), HERC4 (DDB_G0285261), gacGG(1-1057)
  Ag-substrate:E3:E2:Ub = complex of antigenic substrate, E3 ligases in proteasomal degradation, Ubiquitin:E2 conjugating enzymes
Evidence (PubMed): 16954532, 19489725, 12646216, 19028597
Followed by: step 4

Step 4: Transfer of Ub from E2 to substrate and release of E2
Inputs: Ag-substrate:E3:E2:Ub + ATP
Outputs: E3:Ub:substrate + E2 Ubiquitin-conjugating enzyme + PPi + AMP
Takes place in: cytosol
Enzyme or catalyst: E3 ligases in proteasomal degradation, ubiquitin-protein transferase activity (EC 6.3.2.19)
Where:
  E3:Ub:substrate = complex of E3 ligases in proteasomal degradation, Ub:substrate
  Ub:substrate = complex of antigenic substrate, ubiquitin
Evidence (PubMed): 16954532, 19489725, 12646216
Followed by: step 5

Step 5: Polyubiquitination of substrate
Inputs: E3:Ub:substrate + 2 Ubiquitin:E2 conjugating enzymes + ATP
Outputs: 2 E2 Ubiquitin-conjugating enzyme + PPi + E3:K48-polyubiquitinated substrate + AMP
Takes place in: cytosol
Enzyme or catalyst: E3:Ub:substrate, ubiquitin-protein transferase activity (active unit: E3 ligases in proteasomal degradation) (EC 6.3.2.19)
Where:
  E3:K48-polyubiquitinated substrate = complex of K48polyUb-antigenic substrate, E3 ligases in proteasomal degradation
Evidence (PubMed): 16954532, 19489725, 12646216, 19874575
Followed by: step 6

Step 6: Release of E3 from polyubiquitinated substrate
Inputs: E3:K48-polyubiquitinated substrate
Outputs: K48polyUb-antigenic substrate + E3 ligases in proteasomal degradation
Takes place in: cytosol
Evidence (PubMed): 16954532, 19489725, 12646216
Followed by: step 7

Step 7: Proteasomal cleavage of substrate
Inputs: K48polyUb-antigenic substrate
Outputs: oligopeptide + L-amino acid + oligopeptide fragment (8-16aa) + ubiquitin
Takes place in: cytosol
Enzyme or catalyst: 26S proteasome, endopeptidase activity
Where:
  L-amino acid = L-alpha-amino acid zwitterion
  oligopeptide fragment (8-16aa) = oligopeptide
  26S proteasome = complex of 19S regulatory particle, 20S core particle
  19S regulatory particle = complex of 19S RP base, 19S RP lid
  19S RP base = complex of PSMC3:PSMC6, adrm1-2 (adrm1-1), PSMC2:PSMC1:PSMD2, PSMD1, PSMC4:PSMC5
  PSMC3:PSMC6 = complex of PSMC3, PSMC6
  PSMC2:PSMC1:PSMD2 = complex of PSMC2:PSMC1, PSMD2
  PSMC2:PSMC1 = complex of PSMC2, PSMC1
  PSMC4:PSMC5 = complex of PSMC4, PSMC5
  19S RP lid = complex of psmD8-2 (psmD8-1), 19S RP lid particle 2
  19S RP lid particle 2 = complex of 19S RP lid particle 3, 19S RP Lid Module 1
  19S RP lid particle 3 = complex of Ghost homologue of SEM1, PSMD3, PSMD6
  19S RP Lid Module 1 = complex of PSMD7:PSMD12:PSMD13:PSMD14, PSMD11
  PSMD7:PSMD12:PSMD13:PSMD14 = complex of PSMD7, PSMD12, PSMD14, PSMD13
  20S core particle = complex of 2 20S CP outer ring, 2 20S CP inner ring
  20S CP outer ring = complex of PSMA7, PSMA3, PSMA5, PSMA6, PSMA4, PSMA1, PSMA2
  20S CP inner ring = complex of Ghost homologue of PSMB1, PSMB2, PSMB5, PSMB3, psmB4-1, PSMB6, PSMB7
Evidence (PubMed): 15571818, 15224092, 15224091, 14734113, 11350924, 9380723
Followed by: step 9, step 8
Leads on, in another pathway, to: Transport of Antigen peptide in to ER (in Antigen Presentation: Folding, assembly and peptide loading of class I MHC)

Step 8: Trimming of N-ter extended precursor fragments by cytosolic aminopeptidases
Inputs: oligopeptide
Outputs: L-amino acid + oligopeptide fragment (8-16aa)
Takes place in: cytosol
Enzyme or catalyst: IFN gamma stimulated aminopeptidases, aminopeptidase activity (EC 3.4.11.-)
Where:
  IFN gamma stimulated aminopeptidases = any of LNPEP (DDB_G0273419), NPEPPS (psaA)
Evidence (PubMed): 9668046, 16849449, 15224092, 15224091, 11062501
Follows, from another pathway: Proteasomal clevage of exogenous antigen (immunoproteasome catalyst) (in Cross-presentation of soluble exogenous antigens (endosomes)); Proteasomal cleavage of intracellular substrate (immunoproteasome catalyst) (in Antigen processing: Ub, ATP-independent proteasomal degradation); Proteasomal cleavage of intracellular substrate (PA28-alpha-beta-20S proteasome catalyst) (in Antigen processing: Ub, ATP-independent proteasomal degradation)
Followed by: step 9
Leads on, in another pathway, to: Transport of Antigen peptide in to ER (in Antigen Presentation: Folding, assembly and peptide loading of class I MHC)

Step 9: THOP1 cleaves oligopeptide fragment (8-16aa)
Inputs: oligopeptide fragment (8-16aa)
Outputs: oligopeptide fragment (3-7aa)
Takes place in: cytosol
Enzyme or catalyst: THOP1 (DDB_G0292362), metalloendopeptidase activity (EC 3.4.24.-)
Where:
  oligopeptide fragment (3-7aa) = oligopeptide
Evidence (PubMed): 19282285, 26097483, 12877658, 11284698, 2261476, 14998993, 11559896, 10049756, 22796113, 6349998, 12648459, 11479311, 10049755, 21151101

Members (165): DDB_G0268504, DDB_G0268864, DDB_G0269704, DDB_G0270000, DDB_G0271002, DDB_G0271372, DDB_G0271726, DDB_G0272202, DDB_G0272218, DDB_G0273381, DDB_G0273419, DDB_G0273451, DDB_G0273573, DDB_G0274897, DDB_G0275145, DDB_G0276047, DDB_G0277011, DDB_G0277047, DDB_G0277053, DDB_G0277075, DDB_G0277249, DDB_G0278049, DDB_G0278671, DDB_G0278981, DDB_G0279003, DDB_G0279093, DDB_G0279139, DDB_G0280091, DDB_G0280347, DDB_G0280581, DDB_G0280895, DDB_G0281369, DDB_G0281657, DDB_G0281679, DDB_G0281833, DDB_G0282391, DDB_G0282479, DDB_G0283475, DDB_G0283667, DDB_G0283893, DDB_G0283939, DDB_G0283983, DDB_G0285063, DDB_G0285177, DDB_G0285261, DDB_G0285445, DDB_G0285581, DDB_G0285797, DDB_G0286289, DDB_G0286387, DDB_G0286991, DDB_G0287221, DDB_G0287415, DDB_G0287799, DDB_G0287859, DDB_G0288093, DDB_G0288473, DDB_G0288683, DDB_G0289099, DDB_G0290547, DDB_G0290629, DDB_G0290641, DDB_G0290985, DDB_G0291003, DDB_G0291131, DDB_G0291612, DDB_G0291796, DDB_G0291902, DDB_G0291984, DDB_G0292128, DDB_G0292144, DDB_G0292302, DDB_G0292362, DDB_G0292586, DDB_G0292642, DDB_G0293756, DG1106, adrm1-1, agtA, anapc1, anapc10, anapc11, anapc2, anapc3, anapc4, anapc5, anapc6, anapc8, atg7, cblA-1, cdc20, cdc26, cdh1, cnrM, culA, culB, culC, culE, cycA, cycD, fpaA, fpaB-1, gacGG, lrrA, mip1-2, mtpn, nle1, nosA, psaA, psmA1, psmA2, psmA3, psmA4, psmA5, psmA6, psmA7, psmB2, psmB3, psmB4-1, psmB5, psmB6, psmB7, psmC1, psmC2, psmC3, psmC4, psmC5, psmC6, psmD1, psmD11, psmD12, psmD13, psmD14, psmD2, psmD3, psmD6, psmD7, psmD8-1, rbrA, rbx1, rnf160, tceb1, tirA, uba1, uba3, uba5, ubc2, ubcB, ube2c, ube2j2, ube2m, ube2n, ube2s, ube2v, ube2w, ube3a, ubqB, ubqD, ubqF, ubqG, ubqH, ubqI, ubqJ, ubqO, wdr12